Nucleotide Metabolism in Maribacter thermophilus HT7 2
Subsystem of EMBL GEMs Maribacter thermophilus HT7 2, a genome-scale metabolic model of Maribacter thermophilus HT7 2. It holds 3 reactions and 3 genes.
The model file names no subsystems; reactions are grouped by the subsystem or pathway that their identifiers have in BiGG, VMH, KEGG or MetaCyc, so a group may be only a fragment of its pathway.

reaction | equation | compartment | EC | gene rule | PMID
Adenylate kinase (Inorganic triphosphate) | AMP + Inorganic triphosphate <-> ADP + Diphosphate | cytosol | 2.7.4.3 | WP_084696407.1 | -
CMP deaminase | CMP + H+ + H2O -> Ammonium + UMP | cytosol | 3.5.4.12 | WP_047246731.1 | -
CTP synthase  NH3 | ATP + Ammonium + UTP -> ADP + CTP + 2 H+ + Phosphate | cytosol | 6.3.4.2 | WP_047244765.1 | -